Triacylglycerol degradation in Apteryx owenii

Class: Glycerolipid metabolism. Proteins placed by automatic annotation (unreviewed entries).

Member: triacylglycerol lipase (EC 3.1.1.3); hormone-sensitive lipase (EC 3.1.1.79). Genes: ENSAOWG00000005997.1 (A0A8B9PAR6)
  a triacylglycerol + H2O = a diacylglycerol + a fatty acid + H(+) [RHEA:12044]
  1-(9Z-octadecenoyl)-glycerol + H2O = glycerol + (9Z)-octadecenoate + H(+) [RHEA:38487]
  1,2,3-tri-(9Z-octadecenoyl)-glycerol + H2O = di-(9Z)-octadecenoylglycerol + (9Z)-octadecenoate + H(+) [RHEA:38575]
  2-(9Z-octadecenoyl)-glycerol + H2O = glycerol + (9Z)-octadecenoate + H(+) [RHEA:38491]
  1,2-di-(9Z-octadecenoyl)-glycerol + (9Z)-octadecenoate + H(+) = 1,2,3-tri-(9Z-octadecenoyl)-glycerol + H2O [RHEA:38379]
  2-(5Z,8Z,11Z,14Z-eicosatetraenoyl)-glycerol + H2O = glycerol + (5Z,8Z,11Z,14Z)-eicosatetraenoate + H(+) [RHEA:26132]
  a monoacylglycerol + H2O = glycerol + a fatty acid + H(+) [RHEA:15245]
  2,3-di-(9Z)-octadecenoyl-sn-glycerol + H2O = 2-(9Z-octadecenoyl)-glycerol + (9Z)-octadecenoate + H(+) [RHEA:38383]
  1,2-di-(9Z-octadecenoyl)-glycerol + H2O = 2-(9Z-octadecenoyl)-glycerol + (9Z)-octadecenoate + H(+) [RHEA:38659]
  1,2-di-(9Z-octadecenoyl)-glycerol + H2O = (9Z-octadecenoyl)-glycerol + (9Z)-octadecenoate + H(+) [RHEA:38455]
  cholesteryl (9Z-octadecenoate) + H2O = cholesterol + (9Z)-octadecenoate + H(+) [RHEA:33875]
  a diacylglycerol + H2O = a monoacylglycerol + a fatty acid + H(+) [RHEA:32731]
  1-O-hexadecyl-2-acetyl-sn-glycerol + H2O = 1-O-hexadecyl-sn-glycerol + acetate + H(+) [RHEA:38563]
  1,2-di-(9Z-octadecenoyl)-sn-glycerol + H2O = (9Z-octadecenoyl)-glycerol + (9Z)-octadecenoate + H(+) [RHEA:39935]
  1,3-di-(9Z-octadecenoyl)-glycerol + H2O = 1-(9Z-octadecenoyl)-glycerol + (9Z)-octadecenoate + H(+) [RHEA:39939]
  all-trans-retinyl hexadecanoate + H2O = all-trans-retinol + hexadecanoate + H(+) [RHEA:13933]
